Organism: Medicago truncatula
Source: MapMan bin assignment (PLAZA 5.0)

Genes assigned to this bin (1):
- Medtr6g026900

MapMan bin: RNA processing > RNA 3'-end processing > mRNA polyadenylation > Cleavage Stimulatory Factor (CstF) complex > component CstF77/Rna14
Identifier: 16.3.1.3.1
Parent bin: RNA processing > RNA 3'-end processing > mRNA polyadenylation > Cleavage Stimulatory Factor (CstF) complex
